MapMan bin: Protein modification > peptide maturation > mitochondrion
Species: Chondrus crispus
Database: MapMan bin assignment (Mercator4 X4, Ensembl Plants 39)
Identifier: 18.14.2
Parent bin: Protein modification > peptide maturation
Child terms with annotated genes: Protein modification > peptide maturation > mitochondrion > IMP inner mitochondrial membrane signal peptidase heterodimer (1); Protein modification > peptide maturation > mitochondrion > MPP mitochondrial signal peptidase heterodimer (1); Protein modification > peptide maturation > mitochondrion > OCT1/MIP mitochondrial intermediate peptidase (1); Protein modification > peptide maturation > mitochondrion > PreP organellar peptidasome (1); Protein modification > peptide maturation > mitochondrion > ATP23 preprotein processing peptidase (1)

Protein modification > peptide maturation > mitochondrion > IMP inner mitochondrial membrane signal peptidase heterodimer (1):
- CHC_T00003013001 (hypothetical protein)

Protein modification > peptide maturation > mitochondrion > MPP mitochondrial signal peptidase heterodimer (1):
CHC_T00009305001

Protein modification > peptide maturation > mitochondrion > OCT1/MIP mitochondrial intermediate peptidase (1):
- CHC_T00003664001 (hypothetical protein)

Protein modification > peptide maturation > mitochondrion > PreP organellar peptidasome (1):
CHC_T00008259001

Protein modification > peptide maturation > mitochondrion > ATP23 preprotein processing peptidase (1):
- CHC_T00005910001 (hypothetical protein)
